MapMan bin: Solute transport > carrier-mediated transport > APC superfamily > potassium cation transporter (HAK/KUP/KT)
Species: Davidia involucrata
Database: MapMan bin assignment (PLAZA 5.0)
Identifier: 24.2.3.11
Parent bin: Solute transport > carrier-mediated transport > APC superfamily

Genes assigned to this bin (17):
- Dinv06944
- Dinv07021
- Dinv07596
- Dinv09032
- Dinv09061
- Dinv18788
- Dinv19725
- Dinv21832
- Dinv24192
- Dinv24876
- Dinv28343
- Dinv28344
- Dinv28664
- Dinv33265
- Dinv35045
- Dinv38888
- Dinv42495
